# Carotenoid biosynthesis - Flavobacterium arcticum
KEGG pathway fat00906
Organism: Flavobacterium arcticum (Prokaryotes > Bacteria > Bacteroidota > Flavobacterium)
Derived from the reference map by orthology, which does not show that the pathway is active here.
Class: Metabolism > Metabolism of terpenoids and polyketides

## Lycopene biosynthesis, geranylgeranyl-PP => lycopene (module M00097, complete in this genome)
1) Geranylgeranyl diphosphate => Prephytoene diphosphate. 2 Geranylgeranyl diphosphate <=> Diphosphate + Prephytoene diphosphate (R02065, EC 2.5.1.32). Catalysed by 15-cis-phytoene synthase: DVK85_13040.
2) Prephytoene diphosphate => 15-cis-Phytoene. Prephytoene diphosphate <=> Diphosphate + 15-cis-Phytoene (R04218, EC 2.5.1.32). Catalysed by 15-cis-phytoene synthase: DVK85_13040.
3) 15-cis-Phytoene => 15,9'-dicis-Phytofluene. Reaction R09653. No gene is listed for this step.
4) 15,9'-dicis-Phytofluene => 9,15,9'-tricis-zeta-Carotene. Reaction R09654. No gene is listed for this step.
5) 9,15,9'-tricis-zeta-Carotene => 9,9'-dicis-zeta-Carotene. Reaction R09655. No gene is listed for this step.
6) 9,9'-dicis-zeta-Carotene => 7,9,9'-tricis-Neurosporene. Reaction R09656. No gene is listed for this step.
7) 7,9,9'-tricis-Neurosporene => 7,9,7',9'-tetracis-Lycopene. Reaction R09658. No gene is listed for this step.
8) 7,9,7',9'-tetracis-Lycopene => Lycopene. Reaction R07512. No gene is listed for this step.
9) From the product of step 2: 15-cis-Phytoene => all-trans-Phytofluene. 15-cis-Phytoene + Acceptor <=> all-trans-Phytofluene + Reduced acceptor (R09692, EC 1.3.99.28, 1.3.99.29, 1.3.99.31). Catalysed by phytoene desaturase: crtI (DVK85_13035).
10) all-trans-Phytofluene => all-trans-zeta-Carotene. all-trans-Phytofluene + Acceptor <=> all-trans-zeta-Carotene + Reduced acceptor (R04787, EC 1.3.99.28, 1.3.99.29, 1.3.99.31). Catalysed by phytoene desaturase: crtI.
11) all-trans-zeta-Carotene => all-trans-Neurosporene. all-trans-zeta-Carotene + Reduced acceptor + Oxygen <=> all-trans-Neurosporene + 2 H2O + Acceptor (R04798, EC 1.3.99.26, 1.3.99.28, 1.3.99.31). Catalysed by phytoene desaturase: crtI.
12) all-trans-Neurosporene => Lycopene. all-trans-Neurosporene + Reduced acceptor + Oxygen <=> Lycopene + Acceptor + 2 H2O (R04800, EC 1.3.99.26, 1.3.99.31). Catalysed by phytoene desaturase: crtI.

## Zeaxanthin biosynthesis, lycopene => beta-carotene => zeaxanthin (module M01045, complete in this genome)
1) Lycopene <=> gamma-Carotene (R05341, EC 5.5.1.19). Catalysed by lycopene beta-cyclase: DVK85_05810.
2) gamma-Carotene <=> beta-Carotene (R03824, EC 5.5.1.19). Catalysed by lycopene beta-cyclase: DVK85_05810.
3) beta-Carotene => beta-Cryptoxanthin. beta-Carotene + 2 Reduced ferredoxin + H+ + Oxygen <=> beta-Cryptoxanthin + 2 Oxidized ferredoxin + H2O (R07558, EC 1.14.15.24). Catalysed by beta-carotene 3-hydroxylase: DVK85_13045.
4) beta-Cryptoxanthin => Zeaxanthin. beta-Cryptoxanthin + 2 Reduced ferredoxin + H+ + Oxygen <=> Zeaxanthin + 2 Oxidized ferredoxin + H2O (R07559, EC 1.14.15.24). Catalysed by beta-carotene 3-hydroxylase: DVK85_13045.

## Lutein biosynthesis, plants, lycopene => lutein (module M01040, partly present)
1) Lycopene => delta-Carotene. Reaction R06963. No gene is listed for this step.
2) delta-Carotene <=> alpha-Carotene (R06962, EC 5.5.1.19). Catalysed by lycopene beta-cyclase: DVK85_05810.
3) alpha-Carotene => Zeinoxanthin. alpha-Carotene + 2 Reduced ferredoxin + H+ + Oxygen <=> Zeinoxanthin + 2 Oxidized ferredoxin + H2O (R07530, EC 1.14.15.24). Catalysed by beta-carotene 3-hydroxylase: DVK85_13045.
4) Zeinoxanthin => Lutein. Reaction R07531. No gene is listed for this step.

## Further reactions
* Canthaxanthin => Phoenicoxanthin. Canthaxanthin + 2 Reduced ferredoxin + H+ + Oxygen <=> Phoenicoxanthin + 2 Oxidized ferredoxin + H2O (R07568, EC 1.14.15.24). Catalysed by beta-carotene 3-hydroxylase: DVK85_13045.
* Phoenicoxanthin => Astaxanthin. Phoenicoxanthin + 2 Reduced ferredoxin + H+ + Oxygen <=> Astaxanthin + 2 Oxidized ferredoxin + H2O (R07572, EC 1.14.15.24). Catalysed by beta-carotene 3-hydroxylase: DVK85_13045.
* Prephytoene diphosphate => 15-cis-Phytoene. Prephytoene diphosphate <=> all-trans-Phytoene + Diphosphate (R07270, EC 2.5.1.32). Catalysed by 15-cis-phytoene synthase: DVK85_13040.
* all-trans-Neurosporene <=> beta-Zeacarotene (R04801, EC 5.5.1.19). Catalysed by lycopene beta-cyclase: DVK85_05810.
* beta-Zeacarotene <=> 7,8-Dihydro-beta-carotene (R07856, EC 5.5.1.19). Catalysed by lycopene beta-cyclase: DVK85_05810.
* alpha-Cryptoxanthin => Lutein. alpha-Cryptoxanthin + 2 Reduced ferredoxin + H+ + Oxygen <=> Lutein + 2 Oxidized ferredoxin + H2O (R07851, EC 1.14.15.24). Catalysed by beta-carotene 3-hydroxylase: DVK85_13045.
* Echinenone => 3'-Hydroxyechinenone. Echinenone + 2 Reduced ferredoxin + H+ + Oxygen <=> 3'-Hydroxyechinenone + 2 Oxidized ferredoxin + H2O (R07561, EC 1.14.15.24). Catalysed by beta-carotene 3-hydroxylase: DVK85_13045.
* 3'-Hydroxyechinenone => Adonixanthin. 3'-Hydroxyechinenone + 2 Reduced ferredoxin + H+ + Oxygen <=> Adonixanthin + 2 Oxidized ferredoxin + H2O (R07569, EC 1.14.15.24). Catalysed by beta-carotene 3-hydroxylase: DVK85_13045.
* Echinenone => 3-Hydroxyechinenone. Echinenone + 2 Reduced ferredoxin + H+ + Oxygen <=> 3-Hydroxyechinenone + 2 Oxidized ferredoxin + H2O (R07562, EC 1.14.15.24). Catalysed by beta-carotene 3-hydroxylase: DVK85_13045.
* 3-Hydroxyechinenone => Adonixanthin. 3-Hydroxyechinenone + 2 Reduced ferredoxin + H+ + Oxygen <=> Adonixanthin + 2 Oxidized ferredoxin + H2O (R07570, EC 1.14.15.24). Catalysed by beta-carotene 3-hydroxylase: DVK85_13045.

## Modules complete in this genome
* Lycopene biosynthesis, geranylgeranyl-PP => lycopene (M00097)
* Zeaxanthin biosynthesis, lycopene => beta-carotene => zeaxanthin (M01045)
